Tetrahydrofolate interconversion in Nothoprocta perdicaria

Class: One-carbon metabolism. Proteins placed by automatic annotation (unreviewed entries).

Member: glycine hydroxymethyltransferase (EC 2.1.2.1). Genes: SHMT1 (A0A8C7EGX1)
  (6R)-5,10-methylene-5,6,7,8-tetrahydrofolate + glycine + H2O = (6S)-5,6,7,8-tetrahydrofolate + L-serine [RHEA:15481]
Member: methylenetetrahydrofolate reductase (NADPH) (EC 1.5.1.53); methylenetetrahydrofolate reductase [NAD(P)H] (EC 1.5.1.20). Genes: MTHFR (A0A8C7ED74)
  (6S)-5-methyl-5,6,7,8-tetrahydrofolate + NADP(+) = (6R)-5,10-methylene-5,6,7,8-tetrahydrofolate + NADPH + H(+) [RHEA:19817]
Member: methenyltetrahydrofolate cyclohydrolase (EC 3.5.4.9); formate--tetrahydrofolate ligase (EC 6.3.4.3). Genes: MTHFD1 (A0A8C6ZIS7)
  (6R)-5,10-methenyltetrahydrofolate + H2O = (6R)-10-formyltetrahydrofolate + H(+) [RHEA:23700]
  (6S)-5,6,7,8-tetrahydrofolate + formate + ATP = (6R)-10-formyltetrahydrofolate + ADP + phosphate [RHEA:20221]
Other members. Genes: MTHFD1L (A0A8C7A0A6), ENSNPEG00000000634.1 (A0A8C7E834)
